pterostilbene biosynthesis

Organism: Setaria italica
Source: SetariaCyc table of 20230103 (computationally predicted pathway/genome database)

Identifier: PWY-6665
Pathway class: Stilbene Biosynthesis
Linked pathways: trans-resveratrol -> resveratrol biosynthesis
Expected taxonomic range: Viridiplantae
Expected taxonomic range: Viridiplantae
References: PMID 18799660, 21116625, 21056131, 20807001

Summary (from the reference record of this pathway):
The compound pterostilbene is a stilbene produced by a number of plants as a defense response compound. Its localization varies in different plant species, it is commonly found in leaves and fruits such as Vitis vinifera and blueberries, in the heartwood of sandalwood trees, and in barks of Guibourtia tessmanii [PMID 12150803]. pterostilbene has been subjected to a number of pharmacological studies because of their known medicinal properties in folk medicine. Its chemical structure is very similar to resveratrol, but because of its double methylated nature it carries higher bioavailability [PMID 21116625], and thus has a higher transport rate into cells. Based on animal studies, pterostilbene has been shown to be effective as an antineoplastic [PMID 21056131] antiinflammatory as well as anti-oxidant agent and all these properties are reviewed in this monograph [PMID 20807001]. In this pathway, the methyltransferase enzymes responsible for the formation of pterostilbene from the precursor resveratrol via resveratrol monomethyl ether has been cloned [PMID 18799660].

Reaction steps:
1. S-adenosyl-L-methionine + trans-resveratrol => 3-methoxy-4',5-dihydroxy-trans-stilbene + S-adenosyl-L-homocysteine + H+ (RXN-11895)
   enzyme: resveratrol O-methyltransferase, encoded by Seita.5G321200, Seita.5G128500, Seita.J022500, Seita.9G362400, Seita.9G374200, Seita.9G264200, Seita.9G264100, Seita.9G382900, Seita.6G088200, Seita.7G073700, Seita.3G179100, Seita.3G178900, Seita.3G179200, Seita.3G004100, Seita.8G110200, Seita.8G110100, Seita.8G065800, Seita.8G139700
2. S-adenosyl-L-methionine + 3-methoxy-4',5-dihydroxy-trans-stilbene => pterostilbene + S-adenosyl-L-homocysteine + H+ (RXN-11896)
   enzyme: 3-methoxy-4',5-dihydroxy-trans-stilbene methyltransferase, encoded by Seita.5G321200, Seita.5G128500, Seita.J022500, Seita.9G362400, Seita.9G374200, Seita.9G264200, Seita.9G264100, Seita.9G382900, Seita.6G088200, Seita.7G073700, Seita.3G179100, Seita.3G178900, Seita.3G179200, Seita.3G004100, Seita.8G110200, Seita.8G110100, Seita.8G065800, Seita.8G139700

Genes (18): Seita.5G321200, Seita.5G128500, Seita.J022500, Seita.9G362400, Seita.9G374200, Seita.9G264200, Seita.9G264100, Seita.9G382900, Seita.6G088200, Seita.7G073700, Seita.3G179100, Seita.3G178900, Seita.3G179200, Seita.3G004100, Seita.8G110200, Seita.8G110100, Seita.8G065800, Seita.8G139700
